Lysine biosynthesis - Keratinibaculum paraultunense
KEGG pathway kpar00300
Organism: Keratinibaculum paraultunense (Prokaryotes > Bacteria > other Bacillota > Keratinibaculum)
Genes are placed on KEGG's reference pathway by orthology. The organism may not use every step.
Class: Metabolism > Amino acid metabolism

Lysine biosynthesis, DAP dehydrogenase pathway, aspartate => lysine (module M00526, complete in this genome):
Step 1: L-Aspartate => 4-Phospho-L-aspartate. ATP + L-Aspartate <=> ADP + 4-Phospho-L-aspartate (R00480, EC 2.7.2.4). Catalysed by aspartate kinase: JL105_00485, dapG (JL105_05160).
Step 2: 4-Phospho-L-aspartate => L-Aspartate 4-semialdehyde. L-Aspartate 4-semialdehyde + Orthophosphate + NADP+ <=> 4-Phospho-L-aspartate + NADPH + H+ (R02291, EC 1.2.1.11). Catalysed by aspartate-semialdehyde dehydrogenase: JL105_03220.
Step 3: L-Aspartate 4-semialdehyde => (2S,4S)-4-Hydroxy-2,3,4,5-tetrahydrodipicolinate. L-Aspartate 4-semialdehyde + Pyruvate <=> (2S,4S)-4-Hydroxy-2,3,4,5-tetrahydrodipicolinate + H2O (R10147, EC 4.3.3.7). Catalysed by 4-hydroxy-tetrahydrodipicolinate synthase: JL105_03215.
Step 4: (2S,4S)-4-Hydroxy-2,3,4,5-tetrahydrodipicolinate => 2,3,4,5-Tetrahydrodipicolinate. 2,3,4,5-Tetrahydrodipicolinate + NAD+ + H2O <=> (2S,4S)-4-Hydroxy-2,3,4,5-tetrahydrodipicolinate + NADH + H+ (R04198, EC 1.17.1.8). Catalysed by 4-hydroxy-tetrahydrodipicolinate reductase: JL105_03210. Alternatively: 2,3,4,5-Tetrahydrodipicolinate + NADP+ + H2O <=> (2S,4S)-4-Hydroxy-2,3,4,5-tetrahydrodipicolinate + NADPH + H+ (R04199, EC 1.17.1.8). Catalysed by 4-hydroxy-tetrahydrodipicolinate reductase: JL105_03210.
Step 5: 2,3,4,5-Tetrahydrodipicolinate => L-2-Amino-6-oxoheptanedioate. L-2-Amino-6-oxoheptanedioate <=> 2,3,4,5-Tetrahydrodipicolinate + H2O (R04336). Non-enzymatic.
Step 6: L-2-Amino-6-oxoheptanedioate <=> meso-2,6-Diaminoheptanedioate. meso-2,6-Diaminoheptanedioate + NADP+ + H2O <=> L-2-Amino-6-oxoheptanedioate + Ammonia + NADPH + H+ (R02755, EC 1.4.1.16). Catalysed by diaminopimelate dehydrogenase: JL105_02940.
Step 7: meso-2,6-Diaminoheptanedioate => L-Lysine. meso-2,6-Diaminoheptanedioate <=> L-Lysine + CO2 (R00451, EC 4.1.1.20). Catalysed by diaminopimelate decarboxylase: lysA (JL105_00340).

Further reactions:
- N-Succinyl-LL-2,6-diaminoheptanedioate => LL-2,6-Diaminoheptanedioate. N-Succinyl-LL-2,6-diaminoheptanedioate + H2O <=> Succinate + LL-2,6-Diaminoheptanedioate (R02734, EC 3.5.1.18). Catalysed by succinyl-diaminopimelate desuccinylase: pepV (JL105_00975), pepV (JL105_08510).
- meso-2,6-Diaminoheptanedioate => UDP-N-acetylmuramoyl-L-alanyl-gamma-D-glutamyl-meso-2,6-diaminopimelate. ATP + UDP-N-acetylmuramoyl-L-alanyl-D-glutamate + meso-2,6-Diaminoheptanedioate <=> ADP + Orthophosphate + UDP-N-acetylmuramoyl-L-alanyl-gamma-D-glutamyl-meso-2,6-diaminopimelate (R02788, EC 6.3.2.13). Catalysed by UDP-N-acetylmuramoyl-L-alanyl-D-glutamate--2,6-diaminopimelate ligase: JL105_04320.
- UDP-N-acetylmuramoyl-L-alanyl-gamma-D-glutamyl-meso-2,6-diaminopimelate => UDP-N-acetylmuramoyl-L-alanyl-D-glutamyl-6-carboxy-L-lysyl-D-alanyl-D-alanine. ATP + UDP-N-acetylmuramoyl-L-alanyl-gamma-D-glutamyl-meso-2,6-diaminopimelate + D-Alanyl-D-alanine <=> ADP + Orthophosphate + UDP-N-acetylmuramoyl-L-alanyl-D-glutamyl-6-carboxy-L-lysyl-D-alanyl-D-alanine (R04617, EC 6.3.2.10). Catalysed by UDP-N-acetylmuramoyl-tripeptide--D-alanyl-D-alanine ligase: JL105_06395, JL105_10535.
- L-Homoserine <=> L-Aspartate 4-semialdehyde. L-Homoserine + NAD+ <=> L-Aspartate 4-semialdehyde + NADH + H+ (R01773, EC 1.1.1.3). Catalysed by homoserine dehydrogenase: JL105_06550.
- L-Homoserine <=> L-Aspartate 4-semialdehyde. L-Homoserine + NADP+ <=> L-Aspartate 4-semialdehyde + NADPH + H+ (R01775, EC 1.1.1.3). Catalysed by homoserine dehydrogenase: JL105_06550.

Modules complete in this genome:
- Lysine biosynthesis, DAP dehydrogenase pathway, aspartate => lysine (M00526)
